A KEGG organism pathway
Organism: Mytilus californianus (California mussel) (Eukaryotes > Animals > other Protostomes > Mollusks)
Derived from the reference map by orthology, which does not show that the pathway is active here.

Reaction sequence 1
(1) [Protein]-L-serine => (Xyl)1 (Ser)1. UDP-D-xylose + [Protein]-L-serine <=> UDP + G00154 (R05925, EC 2.4.2.26). Catalysed by protein xylosyltransferase: 127709842.
(2) (Xyl)1 (Ser)1 => (Gal)1 (Xyl)1 (Ser)1. UDP-D-galactose + G00154 <=> UDP + G00155 (R05926, EC 2.4.1.133). Catalysed by xylosylprotein 4-beta-galactosyltransferase: 127735889.
(3) (Gal)1 (Xyl)1 (Ser)1 => (Gal)2 (Xyl)1 (Ser)1. UDP-D-galactose + G00155 <=> UDP + G00156 (R05927, EC 2.4.1.134). Catalysed by galactosylxylosylprotein 3-beta-galactosyltransferase: 127720574.
(4) (Gal)2 (Xyl)1 (Ser)1 => (Gal)2 (GlcA)1 (Xyl)1 (Ser)1. UDP-D-glucuronate + G00156 <=> UDP + G00157 (R05928, EC 2.4.1.135). Catalysed by galactosylgalactosylxylosylprotein 3-beta-glucuronosyltransferase 3: 127731213, 127737537.

Reaction sequence 2
(1) (Gal)2 (GlcA)1 (Xyl)1 (Ser)1 => (Gal)2 (GlcA)1 (GlcNAc)1 (Xyl)1 (Ser)1. UDP-N-acetyl-D-glucosamine + G00157 <=> UDP + G00162 (R05930, EC 2.4.1.223). Catalysed by alpha-1,4-N-acetylglucosaminyltransferase EXTL3: 127732068.
(2) (Gal)2 (GlcA)1 (GlcNAc)1 (Xyl)1 (Ser)1 => (Gal)2 (GlcA)2 (GlcNAc)1 (Xyl)1 (Ser)1. UDP-D-glucuronate + G00162 <=> UDP + G00163 (R05935, EC 2.4.1.225). Catalysed by glucuronyl/N-acetylglucosaminyl transferase EXT1: 127732091; glucuronyl/N-acetylglucosaminyl transferase EXT2: 127725165.
(3) (Gal)2 (GlcA)2 (GlcNAc)1 (Xyl)1 (Ser)1 => (Gal)2 (GlcA)2 (GlcNAc)2 (Xyl)1 (Ser)1. UDP-N-acetyl-D-glucosamine + G00163 <=> UDP + G00164 (R05936, EC 2.4.1.224). Catalysed by alpha-1,4-N-acetylglucosaminyltransferase EXTL3: 127732068.

Further reactions
- G00164 + UDP-D-glucuronate <=> G00165 + UDP (R10138, EC 2.4.1.225). Catalysed by glucuronyl/N-acetylglucosaminyl transferase EXT1: 127732091; glucuronyl/N-acetylglucosaminyl transferase EXT2: 127725165.
- G00165 + UDP-N-acetyl-D-glucosamine <=> G13062 + UDP (R10139, EC 2.4.1.224). Catalysed by glucuronyl/N-acetylglucosaminyl transferase EXT1: 127732091; glucuronyl/N-acetylglucosaminyl transferase EXT2: 127725165.

Other genes on the map
- 127707701: bifunctional heparan sulfate N-deacetylase/N-sulfotransferase-like [K02577; EC 3.5.1.-, 2.8.2.8]
- 127720411: D-glucuronyl C5-epimerase-like isoform X1 [K01793; EC 5.1.3.17]
- 127727991: heparan sulfate 2-O-sulfotransferase 1-like isoform X1 [K02513; EC 2.8.2.-]
- 127702061: LOW QUALITY PROTEIN: heparan-sulfate 6-O-sulfotransferase 3-B-like [K08103; EC 2.8.2.-]
- 127709513: heparan-sulfate 6-O-sulfotransferase 3-B-like [K08103; EC 2.8.2.-]
- 127737240: heparan-sulfate 6-O-sulfotransferase 3-B-like [K08103; EC 2.8.2.-]
- 127735289: heparan sulfate glucosamine 3-O-sulfotransferase 1-like isoform X1 [K01024; EC 2.8.2.23]
- 127707992: heparan sulfate glucosamine 3-O-sulfotransferase 6-like [K07809; EC 2.8.2.30]

This pathway is Glycosaminoglycan biosynthesis - heparan sulfate / heparin - Mytilus californianus (California mussel).
KEGG pathway mcaf00534
Class: Metabolism > Glycan biosynthesis and metabolism

Heparan sulfate (HS) and heparin (Hep) are glycosaminoglycans with repeating disaccharide units that consist of alternating residues of alpha-D-glucosamine (GlcN) and uronic acid, the latter being either beta-D-glucuronic acid (GlcA) or alpha-L-iduronic acid (IdoA). In these sugar residues, sulfation modification may be performed at various positions. Structural studies show that Hep possesses a higher degree of sulfation than HS. The biosynthesis of HS/Hep occurs with the addition of the first GlcNAc residue by EXTL3 glycosyltransferase after completion of tetrasaccharide linkage region attached to serine residue of a core protein. The chain polymeraization is then catalyzed by EXT1 and EXT2 transferases. As the chain polymerizes, HS/Hep undergoes a series of modification reactions including N-deacetylation, N-sulfation, epimerization, and subsequently O-sulfation. As final products of biosynthesis, HS is present in the form of hepran sulfate proteoglycan (HSPG) whereas Hep exists as a sugar chain without a core protein. The proteoglycan families with HS, as well as CS (chondroitin sulfate), DS (dermatan sulfate), and KS (keratan sulfate), are composed of two main types depending on the subcellular locations: cell membrane and extracellular matrix. HS/Hep has been shown to bind to a variety of molecules, such as growth factors, chemokines, morphogens, and extracellular matrix components.

Modules complete in this genome
- Glycosaminoglycan biosynthesis, linkage tetrasaccharide (M00057)
- Glycosaminoglycan biosynthesis, heparan sulfate backbone (M00059)
